Glycosylphosphatidylinositol-anchor biosynthesis in Mucor saturninus

Class: Glycolipid biosynthesis. Proteins placed by automatic annotation (unreviewed entries).

Other members. Genes: INT47_010680 (A0A8H7QS13), INT47_002743 (A0A8H7QSF6), INT47_005190 (A0A8H7QXI7), INT47_012441 (A0A8H7QYH1), INT47_006754 (A0A8H7QYV1), INT47_003296 (A0A8H7RFN8), INT47_005495 (A0A8H7RGF0), INT47_004528 (A0A8H7RIM8), INT47_001611 (A0A8H7RJN7), INT47_004590 (A0A8H7RLL4), INT47_013077 (A0A8H7UXM9), INT47_003879 (A0A8H7V360), INT47_007709 (A0A8H7V3I7), INT47_008340 (A0A8H7V465), INT47_001900 (A0A8H7V8T3)
